Organism: Oryza sativa Kitaake
Source: MapMan bin assignment (PLAZA 5.0)

Genes assigned to this bin (9):
OsKitaake01g047900, OsKitaake03g377700, OsKitaake04g273000, OsKitaake05g051000, OsKitaake05g207800, OsKitaake05g220800, OsKitaake07g056200, OsKitaake07g059100, OsKitaake09g092700

MapMan bin: Redox homeostasis > thiol-based redox regulation > thioredoxin activities > H-type thioredoxin
Identifier: 10.4.3.2
Parent bin: Redox homeostasis > thiol-based redox regulation > thioredoxin activities
